Protein homeostasis > ubiquitin-proteasome system > ubiquitin-fold protein deconjugation > ubiquitin deconjugation > OTU deubiquitinase activities
Spirodela polyrhiza, MapMan bin assignment (PLAZA 5.0)

Identifier: 19.2.3.1.2
Parent bin: Protein homeostasis > ubiquitin-proteasome system > ubiquitin-fold protein deconjugation > ubiquitin deconjugation
Child terms with annotated genes: Protein homeostasis > ubiquitin-proteasome system > ubiquitin-fold protein deconjugation > ubiquitin deconjugation > OTU deubiquitinase activities > deubiquitinase (OTU1) (1); Protein homeostasis > ubiquitin-proteasome system > ubiquitin-fold protein deconjugation > ubiquitin deconjugation > OTU deubiquitinase activities > deubiquitinase (OTU2) (1); Protein homeostasis > ubiquitin-proteasome system > ubiquitin-fold protein deconjugation > ubiquitin deconjugation > OTU deubiquitinase activities > deubiquitinase (OTU3-4) (2); Protein homeostasis > ubiquitin-proteasome system > ubiquitin-fold protein deconjugation > ubiquitin deconjugation > OTU deubiquitinase activities > deubiquitinase (OTU5) (1); Protein homeostasis > ubiquitin-proteasome system > ubiquitin-fold protein deconjugation > ubiquitin deconjugation > OTU deubiquitinase activities > deubiquitinase (OTU6-12) (7)

Protein homeostasis > ubiquitin-proteasome system > ubiquitin-fold protein deconjugation > ubiquitin deconjugation > OTU deubiquitinase activities > deubiquitinase (OTU1) (1):
Spipo9G0056100

Protein homeostasis > ubiquitin-proteasome system > ubiquitin-fold protein deconjugation > ubiquitin deconjugation > OTU deubiquitinase activities > deubiquitinase (OTU2) (1):
- Spipo0G0115900

Protein homeostasis > ubiquitin-proteasome system > ubiquitin-fold protein deconjugation > ubiquitin deconjugation > OTU deubiquitinase activities > deubiquitinase (OTU3-4) (2):
Spipo0G0151000, Spipo10G0022800

Protein homeostasis > ubiquitin-proteasome system > ubiquitin-fold protein deconjugation > ubiquitin deconjugation > OTU deubiquitinase activities > deubiquitinase (OTU5) (1):
- Spipo20G0035100

Protein homeostasis > ubiquitin-proteasome system > ubiquitin-fold protein deconjugation > ubiquitin deconjugation > OTU deubiquitinase activities > deubiquitinase (OTU6-12) (7):
Spipo20G0000400, Spipo4G0029800, Spipo1G0025300, Spipo9G0037100, Spipo31G0000800, Spipo8G0021300, Spipo11G0056200
